Organism: Coccomyxa subellipsoidea C-169. PlantSEED functional roles with their genes and reactions; genes were assigned by protein similarity to curated Arabidopsis enzymes.

Xylose isomerase (EC 5.3.1.5)
  genes: 53746
  alpha-D-Xylose <=> D-Lyxulose
  beta-D-Xylose <=> D-Lyxulose
Xylulose kinase (EC 2.7.1.17)
  genes: 30441
  ATP + D-Lyxulose <=> ADP + H+ + D-Xylulose5-phosphate

PlantSEED subsystem: Xylose utilization.
Class: Carbohydrates
MetaCyc pathways covered: D-xylose degradation I